# Mismatch repair - Methanothermobacter tenebrarum
KEGG pathway mtee03430
Organism: Methanothermobacter tenebrarum (Prokaryotes > Archaea > Methanobacteriota > Methanothermobacter)
Genes are placed on KEGG's reference pathway by orthology. The organism may not use every step.
Class: Genetic Information Processing > Replication and repair

[Genes]
- MTTB_12220: DNA mismatch repair protein MutS [K07456]
- MTTB_06970: DNA helicase II [K03657; EC 5.6.2.4]
- MTTB_00070: phosphoesterase [K07462; EC 3.1.-.-]
- MTTB_08290: single-stranded DNA-binding protein [K07462; EC 3.1.-.-]
- MTTB_01320: DNA polymerase III sliding clamp [K04802]
- MTTB_15570: replication protein A [K07466]
- MTTB_12430: DNA ligase [K10747; EC 6.5.1.1, 6.5.1.6, 6.5.1.7]
